Organism: Croceimicrobium hydrocarbonivorans A20-9, genome GCF_014524565.1 (Bacteroidota); 1 of 4 orthologous groups of one pathway present.

- TamB, Autotransporter translocation and assembly protein TamB (COG2911): H4K34_RS15665 (WP_246452231.1, 1460 aa)
Not found in this genome: FhaC (COG2831), Hia (COG5295), EstA (COG5571)

Pathway or system: Type V secretion system.
